One subsystem of AGORA2 Neofamilia massiliensis DSM 100639, a genome-scale metabolic model of Neofamilia massiliensis DSM 100639, version 2.01: 6 reactions and 6 genes.
Reactions are grouped by the subsystem they have in other AGORA2 strains.

1. Alanine Racemase, EC 5.1.1.1
   L-alanine <-> D-alanine  (cytoplasm)
   Genes: BN2667_RS08785 or BN2667_RS06930

2. D-alanine--D-alanine ligase (EC 6.3.2.4)
   2 D-alanine + ATP -> ADP + D-Alanyl-D-alanine + H+ + phosphate  (cytoplasm)
   Genes: BN2667_RS04590

3. aspartase racemase, EC 5.1.1.13
   D-aspartate <-> L-aspartate  (cytoplasm)
   Genes: BN2667_RS06930

4. asparagine synthetase, EC 6.3.1.1
   L-aspartate + ATP + Ammonium -> AMP + L-asparagine + H+ + Diphosphate  (cytoplasm)
   Genes: BN2667_RS06540

5. L-aspartase, EC 4.3.1.1
   L-aspartate -> Fumarate + Ammonium  (cytoplasm)
   Genes: BN2667_RS01130

6. Aspartate Transaminase, EC 2.6.1.1
   2-Oxoglutarate + L-aspartate <-> L-glutamate + Oxaloacetate  (cytoplasm)
   Genes: BN2667_RS06375

Subsystem: Alanine and aspartate metabolism